Ubiquinone biosynthesis in Methanospirillum hungatei JF-1

Genome GCF_000013445.1 (Euryarchaeota); 5 of 9 orthologous groups present.

- UbiC, Chorismate lyase (COG3161; EC 4.1.3.40): MHUN_RS06000 (WP_011448174.1, 519 aa)
  chorismate = 4-hydroxybenzoate + pyruvate
- UbiA, 4-hydroxybenzoate polyprenyltransferase (COG0382; EC 2.5.1.39): MHUN_RS03280 (WP_011447666.1, 280 aa)
  an all-trans-polyprenyl diphosphate + 4-hydroxybenzoate = a 4-hydroxy-3-(all-trans-polyprenyl)benzoate + diphosphate
- UbiD, 3-polyprenyl-4-hydroxybenzoate decarboxylase catalytic subunit (COG0043; EC 4.1.1.98): MHUN_RS12700 (WP_011449397.1, 413 aa)
  a 4-hydroxy-3-(all-trans-polyprenyl)benzoate + H(+) = a 2-(all-trans-polyprenyl)phenol + CO2
- UbiX, 3-polyprenyl-4-hydroxybenzoate decarboxylase partner subunit (COG0163; EC 2.5.1.129): MHUN_RS12705 (WP_011449398.1, 183 aa)
  dimethylallyl phosphate + FMNH2 = prenylated FMNH2 + phosphate
- UbiG, 2-polyprenyl-6-hydroxyphenol methylase (COG2227; EC 2.1.1.222): MHUN_RS01070 (WP_011447274.1, 268 aa), MHUN_RS01165 (WP_204223000.1, 253 aa), MHUN_RS01985 (WP_048067202.1, 255 aa), MHUN_RS02485 (WP_011447526.1, 253 aa), MHUN_RS11060 (WP_011449097.1, 220 aa), MHUN_RS16185 (WP_011450042.1, 311 aa), MHUN_RS16245 (WP_011450052.1, 246 aa), MHUN_RS17905 (WP_011450025.1, 353 aa)
  a 3-(all-trans-polyprenyl)benzene-1,2-diol + S-adenosyl-L-methionine = a 2-methoxy-6-(all-trans-polyprenyl)phenol + S-adenosyl-L-homocysteine + H(+)
Not found in this genome: UbiH (COG0654), AarF (COG0661), COQ7 (COG2941), COQ4 (COG5031)
